FMN biosynthesis in Novosphingobium sediminicola

Class: Cofactor biosynthesis. Proteins placed by automatic annotation (unreviewed entries).

Sub-pathway: FMN from riboflavin (ATP route)
Step 1 of 1: riboflavin kinase (EC 2.7.1.26); FAD synthase (EC 2.7.7.2). Genes: GGR38_001453 (A0A7W6CDI1)
  riboflavin + ATP = FMN + ADP + H(+) [RHEA:14357]
  FMN + ATP + H(+) = FAD + diphosphate [RHEA:17237]
